A KEGG organism pathway
Organism: Leifsonia xyli subsp. xyli CTCB07 (Prokaryotes > Bacteria > Actinomycetota > Leifsonia)
Derived from the reference map by orthology, which does not show that the pathway is active here.

[Genes]
- Met (Lxx01610): tRNA-Met [K14230]
- Met (Lxx08640): tRNA-Met [K14230]
- Met (Lxx09310): tRNA-Met [K14230]
- dnaK (Lxx23780): DnaK protein [K04043]
- groEL (Lxx18010): 60kDa chaperonin [K04077; EC 5.6.1.7]

The pathway described above: Integrated stress response (ISR) signaling pathway - Leifsonia xyli subsp. xyli CTCB07
KEGG pathway lxx04156
Class: Cellular Processes > Cell growth and death
